# Photosynthesis > photophosphorylation > photosystem II > PS-II complex > reaction center complex

Organism: Helianthus annuus
Source: MapMan bin assignment (PLAZA 5.0)

Photosynthesis > photophosphorylation > photosystem II > PS-II complex > reaction center complex > component D1/PsbA (9):
- HanXRQChr00c0454g0574931
- HanXRQChr16g0503941
- HanXRQChr00c0524g0575441
- HanXRQChr11g0326571
- HanXRQChr00c0368g0574171
- HanXRQCPg0579731
- HanXRQChr00c0126g0571821
- HanXRQChr00c0165g0572191
- HanXRQChr00c0572g0575941

Photosynthesis > photophosphorylation > photosystem II > PS-II complex > reaction center complex > component D2/PsbD (7):
HanXRQChr11g0326671, HanXRQChr00c0439g0574731, HanXRQChr02g0044831, HanXRQChr04g0099321, HanXRQChr08g0210231, HanXRQCPg0579861, HanXRQChr00c0313g0573421

Photosynthesis > photophosphorylation > photosystem II > PS-II complex > reaction center complex > component CP47/PsbB (9):
- HanXRQChr02g0053221
- HanXRQChr11g0326911
- HanXRQChr08g0230251
- HanXRQCPg0580121
- HanXRQChr01g0020271
- HanXRQChr10g0284321
- HanXRQChr04g0094311
- HanXRQChr10g0299311
- HanXRQChr10g0318121

Photosynthesis > photophosphorylation > photosystem II > PS-II complex > reaction center complex > component CP43/PsbC (4):
- HanXRQChr08g0210231
- HanXRQChr11g0326671
- HanXRQChr12g0356001
- HanXRQCPg0579861

Photosynthesis > photophosphorylation > photosystem II > PS-II complex > reaction center complex > cytochrome b559 heterodimer (11):
HanXRQCPg0580061 HanXRQChr10g0289291 HanXRQChr10g0318171 HanXRQChr11g0345181 HanXRQChr10g0284271 HanXRQChr00c0339g0573811 HanXRQChr01g0020331 HanXRQChr16g0529011 HanXRQChr10g0283581 HanXRQChr11g0326851 HanXRQChr01g0012651

Identifier: 1.1.1.2.1
Parent bin: Photosynthesis > photophosphorylation > photosystem II > PS-II complex
Child terms with annotated genes: Photosynthesis > photophosphorylation > photosystem II > PS-II complex > reaction center complex > component D1/PsbA (9); Photosynthesis > photophosphorylation > photosystem II > PS-II complex > reaction center complex > component D2/PsbD (7); Photosynthesis > photophosphorylation > photosystem II > PS-II complex > reaction center complex > component CP47/PsbB (9); Photosynthesis > photophosphorylation > photosystem II > PS-II complex > reaction center complex > component CP43/PsbC (4); Photosynthesis > photophosphorylation > photosystem II > PS-II complex > reaction center complex > cytochrome b559 heterodimer (11)
